Menaquinone biosynthesis in Fibrella aestuarina BUZ 2

Class: Quinol/quinone metabolism. Proteins placed by automatic annotation (unreviewed entries).

Sub-pathway: menaquinol from 1,4-dihydroxy-2-naphthoate
Step 1 of 2: 1,4-dihydroxy-2-naphthoate polyprenyltransferase (EC 2.5.1.74). Genes: menA (FAES_3574, I0KBS8)
  an all-trans-polyprenyl diphosphate + 1,4-dihydroxy-2-naphthoate + H(+) = a 2-demethylmenaquinol + CO2 + diphosphate [RHEA:26478]
Step 2 of 2: demethylmenaquinone methyltransferase (EC 2.1.1.163). Genes: menG (FAES_1363, I0K5H0)
  a 2-demethylmenaquinol + S-adenosyl-L-methionine = a menaquinol + S-adenosyl-L-homocysteine + H(+) [RHEA:42640]

Not placed at a step:
Member: 2-succinyl-5-enolpyruvyl-6-hydroxy-3-cyclohexene-1-carboxylic-acid synthase (EC 2.2.1.9). Genes: menD (FAES_3123, I0KAH9)
  isochorismate + 2-oxoglutarate + H(+) = 5-enolpyruvoyl-6-hydroxy-2-succinyl-cyclohex-3-ene-1-carboxylate + CO2 [RHEA:25593]
Member: 1,4-dihydroxy-2-naphthoyl-CoA synthase (EC 4.1.3.36). Genes: menB (FAES_2838, I0K9P4)
  2-succinylbenzoyl-CoA + H(+) = 1,4-dihydroxy-2-naphthoyl-CoA + H2O [RHEA:26562]
